A KEGG organism pathway
Organism: Bordetella pertussis 137 (Prokaryotes > Bacteria > Betaproteobacteria > Bordetella)
Projected from a reference pathway through KEGG orthologs, so not all of it need apply to this organism.

Reaction sequence 1
Step 1: Chorismate <=> 4-Hydroxybenzoate. 4-Hydroxybenzoate + Pyruvate <=> Chorismate (R01302, EC 4.1.3.40). Catalysed by chorismate lyase: Q425_9170.
Step 2: 4-Hydroxybenzoate + all-trans-Polyprenyl diphosphate => 4-Hydroxy-3-polyprenylbenzoate. all-trans-Polyprenyl diphosphate + 4-Hydroxybenzoate <=> 4-Hydroxy-3-polyprenylbenzoate + Diphosphate (R05000, EC 2.5.1.39). Catalysed by 4-hydroxybenzoate polyprenyltransferase: ubiA (Q425_37640).
Step 3: 4-Hydroxy-3-polyprenylbenzoate => 2-Polyprenylphenol. 2-Polyprenylphenol + CO2 <=> 4-Hydroxy-3-polyprenylbenzoate (R04985, EC 4.1.1.98). Catalysed by 4-hydroxy-3-polyprenylbenzoate decarboxylase: ubiD (Q425_9920); flavin prenyltransferase: Q425_4270.
Step 4: 2-Polyprenylphenol => 2-Polyprenyl-6-hydroxyphenol. 2-Polyprenylphenol + NADPH + H+ + Oxygen <=> 2-Polyprenyl-6-hydroxyphenol + NADP+ + H2O (R08768, EC 1.14.13.240). Catalysed by 2-polyprenylphenol 6-hydroxylase: Q425_32470.
Step 5: 2-Polyprenyl-6-hydroxyphenol => 2-Polyprenyl-6-methoxyphenol. 2-Polyprenyl-6-hydroxyphenol + S-Adenosyl-L-methionine <=> 2-Polyprenyl-6-methoxyphenol + S-Adenosyl-L-homocysteine (R08769, EC 2.1.1.222). Catalysed by 2-polyprenyl-6-hydroxyphenyl methylase / 3-demethylubiquinone-9 3-methyltransferase: ubiG (Q425_8780).
Step 6: 2-Polyprenyl-6-methoxyphenol => 2-Methoxy-6-all-trans-polyprenyl-1,4-benzoquinol. 2-Polyprenyl-6-methoxyphenol + Oxygen <=> 2-Methoxy-6-all-trans-polyprenyl-1,4-benzoquinol + H2O (R12658, EC 1.14.13.-). Catalysed by 2-octaprenyl-6-methoxyphenol hydroxylase: Q425_6870.
Step 7: 2-Methoxy-6-all-trans-polyprenyl-1,4-benzoquinol => 5-Methoxy-2-methyl-3-(all-trans-polyprenyl)benzene-1,4-diol. S-Adenosyl-L-methionine + 2-Methoxy-6-all-trans-polyprenyl-1,4-benzoquinol <=> S-Adenosyl-L-homocysteine + 5-Methoxy-2-methyl-3-(all-trans-polyprenyl)benzene-1,4-diol (R09737, EC 2.1.1.201). Catalysed by demethylmenaquinone methyltransferase / 2-methoxy-6-polyprenyl-1,4-benzoquinol methylase: ubiE (Q425_2760).
Step 8: 5-Methoxy-2-methyl-3-(all-trans-polyprenyl)benzene-1,4-diol => 3-Demethylubiquinol. 5-Methoxy-2-methyl-3-(all-trans-polyprenyl)benzene-1,4-diol + Reduced acceptor + Oxygen <=> 3-Demethylubiquinol + Acceptor + H2O (R12067, EC 1.14.99.60). Catalysed by 3-demethoxyubiquinol 3-hydroxylase: Q425_31300.
Step 9: 3-Demethylubiquinol => Ubiquinol. S-Adenosyl-L-methionine + 3-Demethylubiquinol <=> S-Adenosyl-L-homocysteine + Ubiquinol (R12657, EC 2.1.1.64). Catalysed by 2-polyprenyl-6-hydroxyphenyl methylase / 3-demethylubiquinone-9 3-methyltransferase: ubiG.

Further reactions
- Demethylmenaquinol => Menaquinol. Demethylmenaquinol + S-Adenosyl-L-methionine <=> Menaquinol + S-Adenosyl-L-homocysteine (R09736, EC 2.1.1.163). Catalysed by demethylmenaquinone methyltransferase / 2-methoxy-6-polyprenyl-1,4-benzoquinol methylase: ubiE.
- Links 2-Polyprenyl-3-methyl-6-methoxy-1,4-benzoquinone and 2-Polyprenyl-3-methyl-5-hydroxy-6-methoxy-1,4-benzoquinone. 2-Polyprenyl-3-methyl-6-methoxy-1,4-benzoquinone + Reduced acceptor + Oxygen <=> 2-Polyprenyl-3-methyl-5-hydroxy-6-methoxy-1,4-benzoquinone + Acceptor + H2O (R08775, EC 1.14.13.-). Catalysed by 3-demethoxyubiquinol 3-hydroxylase: Q425_31300.
- 3-(4-Hydroxyphenyl)pyruvate => Homogentisate. 3-(4-Hydroxyphenyl)pyruvate + Oxygen <=> Homogentisate + CO2 (R02521, EC 1.13.11.27). Catalysed by 4-hydroxyphenylpyruvate dioxygenase: bllY (Q425_30200).
- 4-Hydroxybenzoyl-CoA => 4-Hydroxybenzoate. 4-Hydroxybenzoyl-CoA + H2O <=> 4-Hydroxybenzoate + CoA (R01301, EC 3.1.2.23). Catalysed by 4-hydroxybenzoyl-CoA thioesterase: Q425_35250.
- 2-Polyprenyl-6-methoxyphenol + Oxygen <=> 2-Polyprenyl-6-methoxy-1,4-benzoquinone + H2O (R08773, EC 1.14.13.-). Catalysed by 2-octaprenyl-6-methoxyphenol hydroxylase: Q425_6870.
- 2-Polyprenyl-6-methoxy-1,4-benzoquinone + S-Adenosyl-L-methionine <=> 2-Polyprenyl-3-methyl-6-methoxy-1,4-benzoquinone + S-Adenosyl-L-homocysteine (R08774). Catalysed by demethylmenaquinone methyltransferase / 2-methoxy-6-polyprenyl-1,4-benzoquinol methylase: ubiE.

This pathway is Ubiquinone and other terpenoid-quinone biosynthesis - Bordetella pertussis 137.
KEGG pathway bpeu00130
Class: Metabolism > Metabolism of cofactors and vitamins

Ubiquinone (UQ), also called coenzyme Q, and plastoquinone (PQ) are electron carriers in oxidative phosphorylation and photosynthesis, respectively. The quinoid nucleus of ubiquinone is derived from the shikimate pathway; 4-hydroxybenzoate is directly formed from chorismate in bacteria, while it can be formed from either chorismate or tyrosine in yeast. The following biosynthesis of terpenoid moiety involves reactions of prenylation, decarboxylation, and three hydroxylations alternating with three methylations. The order of these reactions are somewhat different between bacteria and yeast. Phylloquinone (vitamin K1), menaquinone (vitamin K2), and tocopherol (vitamin E) are fat-soluble vitamins. Phylloquinone is a compound present in all photosynthetic plants serving as a cofactor for photosystem I-mediated electron transport. Menaquinone is an obligatory component of the electron-transfer pathway in bacteria.

Modules complete in this genome
- Ubiquinone biosynthesis, prokaryotes, chorismate (+ polyprenyl-PP) => ubiquinol (M00117)
